One subsystem of AGORA2 Bacteroides ovatus ERR2221136, a genome-scale metabolic model of Bacteroides ovatus ERR2221136, version 2.01: 16 reactions.

- Glucosamine 2,6-sulfate + 2 H2O → D-Glucosamine + H+ + 2 sulfate in the periplasm. N-sulfoglucosamine sulfohydrolase, heparin degradation, periplasmatic, no gene assigned.
- H2O + Heparan sulfate degradation product 1 → Heparan sulfate degradation product 3 + L-iduronate in the periplasm. Iduronidase, heparin degradation, periplasmatic, no gene assigned.
- 2 H2O + Heparan sulfate degradation product 3 → 2 H+ + Heparan sulfate degradation product 4 + 2 sulfate in the periplasm. N-acetylglucosamine-6-sulfatase, heparin degradation, periplasmatic, no gene assigned.
- H2O + Heparan sulfate degradation product 4 → H+ + Heparan sulfate degradation product 5 + sulfate in the periplasm. N-acetylglucosamine-3-sulfatase, heparin degradation, periplasmatic, no gene assigned.
- 2 H2O + Heparan sulfate degradation product 5 → 2 H+ + Heparan sulfate degradation product 6 + 2 sulfate in the periplasm. N-sulfoglucosamine sulfohydrolase, heparin degradation, periplasmatic, no gene assigned.
- 2 H2O + 2 H+ + Heparan sulfate degradation product 6 → 2 D-Glucosamine + D-glucuronate in the periplasm. Alpha-N-acetylglucosaminidase, heparin degradation, periplasmatic, no gene assigned.
- H2O + Heparan sulfate degradation product 14 → Heparan sulfate degradation product 15 + L-iduronate in the periplasm. Iduronidase, heparin degradation, periplasmatic, no gene assigned.
- 2 H2O + Heparan sulfate degradation product 15 → 2 D-Galactose + Undegradable product Heparan sulfate in the periplasm. Extracellular beta-galactosidase, heparin degradation, periplasmatic, no gene assigned.
- 2 H2O + Heparan sulfate degradation product 2 → 4 H+ + Heparan sulfate degradation product 7 + 2 sulfate in the periplasm. Iduronate 2-sulfatase, heparin degradation, periplasmatic, no gene assigned.
- H2O + Heparan sulfate degradation product 7 → Heparan sulfate degradation product 8 + L-iduronate in the periplasm. Iduronidase, heparin degradation, periplasmatic, no gene assigned.
- H2O + Heparan sulfate degradation product 8 → H+ + Heparan sulfate degradation product 9 + sulfate in the periplasm. N-acetylglucosamine-6-sulfatase, heparin degradation, periplasmatic, no gene assigned.
- H2O + Heparan sulfate degradation product 9 → H+ + Heparan sulfate degradation product 10 + sulfate in the periplasm. N-acetylglucosamine-3-sulfatase, heparin degradation, periplasmatic, no gene assigned.
- H2O + Heparan sulfate degradation product 10 → H+ + Heparan sulfate degradation product 11 + sulfate in the periplasm. N-sulfoglucosamine sulfohydrolase, heparin degradation, periplasmatic, no gene assigned.
- H2O + H+ + Heparan sulfate degradation product 11 → D-Glucosamine + Heparan sulfate degradation product 12 in the periplasm. Alpha-N-acetylglucosaminidase, heparin degradation, periplasmatic, no gene assigned.
- Dimer GalNAc-IdoA2S + H2O → Dimer GalNAc-IdoA + H+ + sulfate in the periplasm. Iduronate 2-sulfatase, periplasmatic, no gene assigned.
- Dimer GalNAc-IdoA + H2O → N-acetyl-D-galactosamine + L-iduronate in the periplasm. L-iduronidase, periplasmatic, no gene assigned.

Subsystem: Heparan sulfate degradation